A KEGG organism pathway
Organism: Buteo buteo (common buzzard) (Eukaryotes > Animals > Birds > Accipitriformes)
Derived from the reference map by orthology, which does not show that the pathway is active here.
Only part of this genome's gene assignments is listed here.

Interactions and regulation (reference wiring, genes placed by orthology):
* Acetylcholine activates CHRM2/CHRM3/CHRM5.
* L-Adrenaline/L-Noradrenaline activates ADRA1A group (ADRA1A, ADRA1B, ADRA1D, ADRA2A, ADRA2B, ADRA2C, ADRB1, ADRB2, 142044294 [ADRA2C]).
* Dopamine activates DRD1 group (DRD1, DRD2, DRD3, DRD4).
* POMC activates MC2R/MC3R/MC4R.
* F2 group (F2, 142025997 [PRSS1_2_3], 142033974 [PRSS1_2_3], 142034559 [PLG], 142034560 [PLG]) activates F2R/F2RL2/F2RL3.
* 142039114 [AVP] activates AVPR1A/AVPR1B.
* Anandamide/2-Arachidonoylglycerol activates CNR1/CNR2.
* 2-Acetyl-1-alkyl-sn-glycero-3-phosphocholine activates PTAFR.
* CRH activates CRHR1/CRHR2.
* LYPD6 activates CHRNA1 group (CHRNA1, CHRNA2, CHRNA3, CHRNA4, CHRNA5, CHRNA6, CHRNA9, CHRNA10, CHRNB1, CHRNB2, CHRNB3, CHRNB4, CHRND, CHRNG).
* N-Acetylaspartylglutamate activates GRIN1 group (GRIN1, GRIN2A, GRIN2C, GRIN2D, GRIN3A, GRIN3B).
* 4-Aminobutanoate activates GABRA2 group (GABRA2, GABRA4, GABRA3, GABRA1, GABRA6, GABRA5, GABRB1, GABRB2, GABRB3, GABRD, GABRG1, GABRG2, GABRG3, GABRP, GABRR3, GABRR2, 142043167 [GABRE], 142030669 [GABRP], 142039623 [GABRR], 142043006 [GABRQ]).
* Acetylcholine activates CHRNA1 group.
* Serotonin activates HTR1A group (HTR1A, HTR1F, HTR1E, HTR1B, HTR1D, HTR2B, HTR2A, HTR2C, HTR5A, HTR6, HTR7, 142031676 [HTR5], 142036845 [HTR7]).
* Histamine activates HRH1/HRH2/142036853 [HRH2].
* MLN activates MLNR.
* GNRH1/142039208 [GNRH] activates 142036966 [GNRHR]/142038447 [GNRHR].
* TRH activates TRHR/142028727 [TRHR].
* GIP activates GIPR.
* GCG activates GCGR/142045643 [GCGR].
* GCG activates GLP2R.
* ATP/UTP/ADP activates P2RX3 group (P2RX3, P2RX5, P2RX6, 142040604 [P2RX3], 142037202 [P2RX4]).
* L-Glutamate activates GRIA1 group (GRIA1, GRIA2, GRIA3, GRIA4, GRIK1, GRIK2, GRIK3, GRIK4, GRID2, GRIN1, GRIN2A, GRIN2C, GRIN2D, GRIN3A, GRIN3B).
* L-Aspartate activates GRIA1 group.
* L-Cysteate activates GRIA1 group.
* L-Homocysteic acid activates GRIA1 group.
* AGT activates AGTR1/AGTR2.
* APLN activates APLNR/142036484 [APLNR].
* NPY activates NPY1R group (NPY1R, NPY4R2, NPY5R, 142044314 [NPY6R]).
* NPB activates NPBWR1.
* CGA activates FSHR.
* CGA activates 142037543 [LHCGR].
* Melatonin activates MTNR1A/GPR50/MTNR1B.
* 1-Acyl-sn-glycerol 3-phosphate activates LPAR4 group (LPAR4, LPAR1, LPAR2, 142033196 [LPAR1]).
* ADCYAP1 activates ADCYAP1R1.
* Glycine activates GLRA1/GLRA2/GLRA3.
* beta-Alanine activates GLRA1/GLRA2/GLRA3.
* Taurine activates GLRA1/GLRA2/GLRA3.
* N-Arachidonyldopamine activates TRPV1.
* NMB/GRP activates NMBR/GRPR.
* C3 activates C3AR1.
* Bombesin activates NMBR/GRPR.
* POMC/PDYN activates OPRD1/OPRK1/OPRM1.
* Morphine activates OPRD1/OPRK1/OPRM1.
* Endomorphin-1/Endomorphin-2 activates OPRD1/OPRK1/OPRM1.
* Prostaglandin D2 activates PTGDR.
* Prostaglandin E2 activates PTGER2/PTGER3/PTGER4.
* Sphingosine 1-phosphate/Sphinganine 1-phosphate activates S1PR1 group (S1PR1, S1PR2, S1PR4, S1PR5).
* N-Oleoyldopamine activates TRPV1.
* Anandamide activates TRPV1.
* Palmitoylethanolamide activates TRPV1.
* C5 activates C5AR1.
* CCK activates CCKAR/CCKBR.
* 142039264 [OXT] activates OXTR.
* SST activates SSTR2 group (SSTR2, SSTR3, SSTR4, SSTR5).
* Prostaglandin F2alpha activates PTGFR.
* Thromboxane A2 activates TBXA2R.
* 142026986 [RLN3] activates RXFP1/RXFP3.
* L-Glutamate/L-Aspartate/L-Cysteate activates GRM2 group (GRM2, GRM3, GRM4, GRM5, GRM7, GRM8).
* 142035115 [GH] activates GHR.
* Cortisol activates NR3C1.
* Triiodothyronine/Thyroxine activates THRB.
* EDN1 activates EDNRA.
* TAC1 activates TACR1.
* Adenosine activates ADORA1/ADORA2A/ADORA2B.
* ATP/UTP/ADP activates P2RY2 group (P2RY2, P2RY1, P2RY4, PUSL1, LPAR6, LPAR4, P2RY13, 142032560 [P2RY2], 142028417 [LPAR6], 142043031 [P2RY10]).
* Leukotriene C4/Leukotriene D4/Leukotriene E4 activates CYSLTR1/CYSLTR2.
* 4-Aminobutanoate activates GABBR1/GABBR2/GPR156.
* LEP activates LEPR.
* PRL/142045546 [PRL] activates PRLR.
* Progesterone activates PGRMC2/PGRMC1.
* Progesterone activates PGRMC2/PGRMC1.

Genes:
* 142025997: trypsin [K01312; EC 3.4.21.4]
* 142033974: trypsin [K01312; EC 3.4.21.4]
* F2 (142032290): coagulation factor II (thrombin) [K01313; EC 3.4.21.5]
* 142034559: plasminogen [K01315; EC 3.4.21.7]
* 142034560: plasminogen [K01315; EC 3.4.21.7]
* F2R (142026777): coagulation factor II (thrombin) receptor [K03914]
* BDKRB1 (142032368): bradykinin receptor B1 [K03915]
* BDKRB2 (142031956): bradykinin receptor B2 [K03916]
* C3 (142030583): complement component 3 [K03990]
* C5 (142043822): complement component 5 [K03994]
* C3AR1 (142042074): C3a anaphylatoxin chemotactic receptor [K04009]
* C5AR1 (142027287): C5a anaphylatoxin chemotactic receptor 1 [K04010]
* CHRM2 (142041883): muscarinic acetylcholine receptor M2 [K04130]
* CHRM3 (142037603): muscarinic acetylcholine receptor M3 [K04131]
* CHRM5 (142032155): muscarinic acetylcholine receptor M5 [K04133]
* ADRA1A (142038293): adrenergic receptor alpha-1A [K04135]
* ADRA1B (142044376): adrenergic receptor alpha-1B [K04136]
* ADRA1D (142040204): adrenergic receptor alpha-1D [K04137]
* ADRA2A (142030354): adrenergic receptor alpha-2A [K04138]
* ADRA2B (142037666): adrenergic receptor alpha-2B [K04139]
* ADRA2C (142036948): adrenergic receptor alpha-2C [K04140]
* 142044294: adrenergic receptor alpha-2C [K04140]
* ADRB1 (142030368): adrenergic receptor beta-1 [K04141]
* ADRB2 (142044332): adrenergic receptor beta-2 [K04142]
* DRD1 (142044196): dopamine receptor D1 [K04144]
* DRD2 (142034914): dopamine receptor D2 [K04145]
* DRD3 (142034059): dopamine receptor D3 [K04146]
* DRD4 (142039992): dopamine receptor D4 [K04147]
* HRH1 (142042684): histamine receptor H1 [K04149]
* 142036853: histamine receptor H2 [K04150]
* HRH2 (142044387): histamine receptor H2 [K04150]
* HTR1A (142026765): 5-hydroxytryptamine receptor 1 [K04153]
* HTR1F (142034033): 5-hydroxytryptamine receptor 1 [K04153]
* HTR1E (142039620): 5-hydroxytryptamine receptor 1 [K04153]
* HTR1B (142039703): 5-hydroxytryptamine receptor 1 [K04153]
* HTR1D (142039915): 5-hydroxytryptamine receptor 1 [K04153]
* HTR2B (142033329): 5-hydroxytryptamine receptor 2 [K04157]
* HTR2A (142039552): 5-hydroxytryptamine receptor 2 [K04157]
* HTR2C (142043233): 5-hydroxytryptamine receptor 2 [K04157]
* HTR5A (142028595): 5-hydroxytryptamine receptor 5 [K04161]
* 142031676: 5-hydroxytryptamine receptor 5 [K04161]
* HTR6 (142030946): 5-hydroxytryptamine receptor 6 [K04162]
* HTR7 (142030490): 5-hydroxytryptamine receptor 7 [K04163]
* 142036845: 5-hydroxytryptamine receptor 7 [K04163]
* AGTR1 (142032724): angiotensin II receptor type 1 [K04166]
* AGTR2 (142043010): angiotensin II receptor type 2 [K04167]
* NMBR (142034970): neuromedin B receptor [K04168]
* GRPR (142044673): gastrin-releasing peptide receptor [K04169]
* 142036484: apelin receptor [K04174]
* APLNR (142040006): apelin receptor [K04174]
* CCKAR (142037103): cholecystokinin A receptor [K04194]
* CCKBR (142041571): cholecystokinin B receptor [K04195]
* EDNRA (142034271): endothelin receptor type A [K04197]
* MC2R (142028921): melanocortin 2 receptor [K04200]
* MC3R (142028743): melanocortin 3 receptor [K04201]
* MC4R (142042333): melanocortin 4 receptor [K04202]
* NPY1R (142041847): neuropeptide Y receptor type 1 [K04204]
* NPY4R2 (142030647): neuropeptide Y receptor type 4 [K04206]
* NPY5R (142035910): neuropeptide Y receptor type 5 [K04207]
* 142044314: neuropeptide Y receptor type 6 [K04208]
* NTSR1 (142028755): neurotensin receptor 1 [K04211]
* OPRD1 (142040642): delta-type opioid receptor [K04213]
* OPRK1 (142029469): kappa-type opioid receptor [K04214]
* OPRM1 (142034977): mu-type opioid receptor [K04215]
* SSTR2 (142038419): somatostatin receptor 2 [K04218]
* SSTR3 (142041735): somatostatin receptor 3 [K04219]
* SSTR4 (142034296): somatostatin receptor 4 [K04220]
* SSTR5 (142045171): somatostatin receptor 5 [K04221]
* TACR1 (142038319): tachykinin receptor 1 [K04222]
* AVPR1A (142045477): arginine vasopressin receptor 1A [K04226]
* AVPR1B (142043715): arginine vasopressin receptor 1B [K04227]
* OXTR (142042526): oxytocin receptor [K04229]
* F2RL2 (142027353): coagulation factor II (thrombin) receptor-like 2 [K04235]
* F2RL3 (142035677): coagulation factor II (thrombin) receptor-like 3 [K04236]
* HCRTR2 (142041227): hypocretin (orexin) receptor 2 [K04239]
* FSHR (142037542): follicle stimulating hormone receptor [K04247]
* 142037543: lutropin-choriogonadotropic hormone receptor [K04248]
* PTGER2 (142031795): prostaglandin E receptor 2 [K04259]
* PTGER3 (142035529): prostaglandin E receptor 3 [K04260]
* PTGER4 (142026437): prostaglandin E receptor 4 [K04261]
* PTGFR (142036114): prostaglandin F receptor [K04262]
* TBXA2R (142035770): thromboxane A2 receptor [K04264]
* ADORA1 (142043619): adenosine receptor A1 [K04265]
* ADORA2A (142037343): adenosine receptor A2a [K04266]
* ADORA2B (142033128): adenosine receptor A2b [K04267]
* 142032560: P2Y purinoceptor 2 [K04269]
* P2RY2 (142041433): P2Y purinoceptor 2 [K04269]
* P2RY1 (142032535): P2Y purinoceptor 1 [K04270]
* P2RY4 (142043046): P2Y purinoceptor 4 [K04271]
* 142028417: lysophosphatidic acid receptor 6 [K04273]
* PUSL1 (142030849): lysophosphatidic acid receptor 6 [K04273]
* LPAR6 (142039558): lysophosphatidic acid receptor 6 [K04273]
* 142043031: putative P2Y purinoceptor 10 [K04274]
* LPAR4 (142043034): lysophosphatidic acid receptor 4 [K04275]
* CNR1 (142039738): cannabinoid receptor 1 [K04277]
* CNR2 (142040625): cannabinoid receptor 2 [K04278]
* PTAFR (142040213): platelet-activating factor receptor [K04279]
* 142036966: gonadotropin-releasing hormone II receptor-like [K04280]
* 142038447: gonadotropin-releasing hormone II receptor-like [K04280]
* 142028727: thyrotropin-releasing hormone receptor [K04282]
* TRHR (142029525): thyrotropin-releasing hormone receptor [K04282]
* GHSR (142033309): growth hormone secretagogue receptor [K04284]
* MTNR1A (142037312): melatonin receptor type 1A [K04285]
* GPR50 (142043241): melatonin receptor type 1A [K04285]
* MTNR1B (142041532): melatonin receptor type 1B [K04286]
* S1PR1 (142035977): sphingosine 1-phosphate receptor 1 [K04288]
* LPAR1 (142027283): lysophosphatidic acid receptor 1 [K04289]
* 142033196: lysophosphatidic acid receptor 1 [K04289]
* LPAR2 (142029939): lysophosphatidic acid receptor 2 [K04291]
* S1PR2 (142030574): sphingosine 1-phosphate receptor 2 [K04292]
* S1PR4 (142035546): sphingosine 1-phosphate receptor 4 [K04293]
* S1PR5 (142030471): sphingosine 1-phosphate receptor 5 [K04295]
* RXFP1 (142031633): relaxin family peptide receptor 1 [K04306]
* 142038441: melanin-concentrating hormone receptor 1 [K04320]
* CYSLTR1 (142043251): cysteinyl leukotriene receptor 1 [K04322]
* CYSLTR2 (142039563): cysteinyl leukotriene receptor 2 [K04323]
* PTGDR (142032383): prostaglandin D2 receptor [K04332]
* CRHR1 (142035057): corticotropin releasing hormone receptor 1 [K04578]
* CRHR2 (142038717): corticotropin releasing hormone receptor 2 [K04579]
* GIPR (142027520): gastric inhibitory polypeptide receptor [K04580]
* GLP2R (142038885): glucagon-like peptide 2 receptor [K04582]
* GCGR (142038590): glucagon receptor [K04583]
* 142045643: glucagon receptor [K04583]
* 142028587: growth hormone releasing hormone receptor [K04584]
* 142035060: parathyroid hormone receptor 1 [K04585]
* PTH1R (142038295): parathyroid hormone receptor 1 [K04585]
* ADCYAP1R1 (142028634): pituitary adenylate cyclase-activating polypeptide type I receptor [K04587]
* SCTR (142031670): secretin receptor [K04588]
* GRM5 (142041375): metabotropic glutamate receptor 5 [K04604]
* GRM2 (142042932): metabotropic glutamate receptor 2 [K04605]
* GRM3 (142030532): metabotropic glutamate receptor 3 [K04606]
* GRM4 (142043765): metabotropic glutamate receptor 4 [K04607]
* GRM7 (142042525): metabotropic glutamate receptor 7 [K04609]
* GRM8 (142029840): metabotropic glutamate receptor 8 [K04610]
* GABBR1 (142026207): gamma-aminobutyric acid type B receptor [K04615]
* GABBR2 (142029425): gamma-aminobutyric acid type B receptor [K04615]
* GPR156 (142033879): gamma-aminobutyric acid type B receptor-like [K04617]
* CHRNA1 (142031255): nicotinic acetylcholine receptor alpha-1 [K04803]
* CHRNA2 (142041142): nicotinic acetylcholine receptor alpha-2 [K04804]
* CHRNA3 (142039188): nicotinic acetylcholine receptor alpha-3 [K04805]
* CHRNA4 (142027191): nicotinic acetylcholine receptor alpha-4 [K04806]
* CHRNA5 (142039189): nicotinic acetylcholine receptor alpha-5 [K04807]
* CHRNA6 (142026848): nicotinic acetylcholine receptor alpha-6 [K04808]
* CHRNA9 (142037160): nicotinic acetylcholine receptor alpha-9 [K04810]
* CHRNA10 (142041563): nicotinic acetylcholine receptor alpha-10 [K04811]
* CHRNB1 (142037725): nicotinic acetylcholine receptor beta-1 [K04812]
* CHRNB2 (142037064): nicotinic acetylcholine receptor beta-2 [K04813]
* CHRNB3 (142026849): nicotinic acetylcholine receptor beta-3 [K04814]
* CHRNB4 (142038522): nicotinic acetylcholine receptor beta-4 [K04815]
* CHRND (142033322): nicotinic acetylcholine receptor delta [K04816]
* CHRNG (142032658): nicotinic acetylcholine receptor gamma [K04818]
* MCHR2 (142039634): melanin-concentrating hormone receptor 2 [K05054]
* LEPR (142035303): leptin receptor [K05062]
* GHR (142027382): growth hormone receptor [K05080]
* PRLR (142026443): prolactin receptor [K05081]
* GABRA2 (142037213): gamma-aminobutyric acid receptor subunit alpha [K05175]
* GABRA4 (142037216): gamma-aminobutyric acid receptor subunit alpha [K05175]
* GABRA3 (142043410): gamma-aminobutyric acid receptor subunit alpha [K05175]
* GABRA1 (142044499): gamma-aminobutyric acid receptor subunit alpha [K05175]
* GABRA6 (142044500): gamma-aminobutyric acid receptor subunit alpha [K05175]
* GABRA5 (142044786): gamma-aminobutyric acid receptor subunit alpha [K05175]
* GABRB1 (142030009): gamma-aminobutyric acid receptor subunit beta [K05181]
* GABRB2 (142044365): gamma-aminobutyric acid receptor subunit beta [K05181]
* GABRB3 (142044785): gamma-aminobutyric acid receptor subunit beta [K05181]
* GABRD (142030822): gamma-aminobutyric acid receptor subunit delta [K05184]
* 142043167: gamma-aminobutyric acid receptor subunit epsilon [K05185]
* GABRG1 (142037206): gamma-aminobutyric acid receptor subunit gamma [K05186]
* GABRG2 (142044579): gamma-aminobutyric acid receptor subunit gamma [K05186]
* GABRG3 (142044589): gamma-aminobutyric acid receptor subunit gamma [K05186]
* 142030669: gamma-aminobutyric acid receptor subunit pi [K05189]
* GABRP (142044136): gamma-aminobutyric acid receptor subunit pi [K05189]
* GABRR3 (142033751): gamma-aminobutyric acid receptor subunit rho [K05190]
* 142039623: gamma-aminobutyric acid receptor subunit rho [K05190]
* GABRR2 (142039624): gamma-aminobutyric acid receptor subunit rho [K05190]
* 142043006: gamma-aminobutyric acid receptor subunit theta [K05192]
* GLRA1 (142044200): glycine receptor alpha-1 [K05193]
* GLRA2 (142044613): glycine receptor alpha-2 [K05194]
* GLRA3 (142037395): glycine receptor alpha-3 [K05195]
* GRIA1 (142044490): glutamate receptor 1 [K05197]
* GRIA2 (142028968): glutamate receptor 2 [K05198]
* GRIA3 (142043070): glutamate receptor 3 [K05199]
* GRIA4 (142041328): glutamate receptor 4 [K05200]
* GRIK1 (142033673): glutamate receptor, ionotropic kainate 1 [K05201]
* GRIK2 (142039769): glutamate receptor, ionotropic kainate 2 [K05202]
* GRIK3 (142040609): glutamate receptor, ionotropic kainate 3 [K05203]
* GRIK4 (142034198): glutamate receptor, ionotropic kainate 4 [K05204]
* GRID2 (142032257): glutamate receptor delta-2 subunit [K05207]
* GRIN1 (142044073): glutamate receptor ionotropic, NMDA 1 [K05208]
* GRIN2A (142045125): glutamate receptor ionotropic, NMDA 2A [K05209]
* GRIN2C (142038434): glutamate receptor ionotropic, NMDA 2C [K05211]
* GRIN2D (142028368): glutamate receptor ionotropic, NMDA 2D [K05212]
* GRIN3A (142027026): glutamate receptor ionotropic, NMDA 3A [K05213]
* GRIN3B (142035371): glutamate receptor ionotropic, NMDA 3B [K05214]
* P2RX3 (142040008): P2X purinoceptor 3 [K05217]
* 142040604: P2X purinoceptor 3 [K05217]
* 142037202: P2X purinoceptor 4 [K05218]
* P2RX5 (142033144): P2X purinoceptor 5 [K05219]
* P2RX6 (142037467): P2X purinoceptor 6 [K05221]
* TRPV1 (142033139): transient receptor potential cation channel subfamily V member 1 [K05222]
* NMB (142039266): neuromedin B [K05223]
* GRP (142026877): gastrin-releasing peptide [K05224]
* APLN (142043120): apelin [K05225]
* CCK (142028679): cholecystokinin [K05226]
* POMC (142041147): proopiomelanocortin [K05228]
* NPY (142028649): neuropeptide Y [K05232]
* SST (142033337): somatostatin [K05237]
* TAC1 (142028632): tachykinin 1 [K05239]
* 142039114: arginine vasopressin [K05242]
* 142039264: oxytocin-neurophysin 1 [K05243]
* GAL (142039917): galanin [K05244]
* UTS2 (142030770): urotensin 2 [K05248]
* NMU (142030262): neuromedin U [K05249]
* TSHB (142043710): thyrotropin subunit beta [K05251]
* GNRH1 (142038285): gonadotropin-releasing hormone [K05252]
* 142039208: gonadotropin-releasing hormone [K05252]
* TRH (142042762): thyrotropin-releasing hormone [K05253]
* CRH (142029089): corticotropin-releasing hormone [K05256]
* GIP (142035072): gastric inhibitory polypeptide [K05258]
* GCG (142031322): glucagon [K05259]
* ADCYAP1 (142028974): pituitary adenylate cyclase-activating polypeptide [K05262]
* VIP (142034979): vasoactive intestinal peptide [K05264]
* MLN (142043942): motilin [K05265]
* MLNR (142039564): motilin receptor [K05266]
* NPB (142038599): preproneuropeptide B [K05267]
* NPBWR1 (142029468): neuropeptides B/W receptor 1 [K05268]
* PRLH (142031605): prolactin-releasing peptide [K05269]
* LEP (142030509): leptin [K05424]
* 142035115: growth hormone [K05438]
* PRL (142042325): prolactin [K05439]
* 142045546: prolactin [K05439]
* NR3C1 (142044426): glucocorticoid receptor [K05771]
* THRB (142042453): thyroid hormone receptor beta [K08362]
* P2RY13 (142032528): P2Y purinoceptor 13 [K08388]
* RXFP3 (142026934): relaxin family peptide receptor 3 [K08397]
* CGA (142039734): glycoprotein hormones alpha chain [K08522]
* AGT (142037608): angiotensinogen [K09821]
* PDYN (142027506): proenkephalin B (prodynorphin) [K15840]
* EDN1 (142042513): endothelin-1 [K16366]
* PGRMC2 (142034866): membrane-associated progesterone receptor component [K17278]
* PGRMC1 (142043300): membrane-associated progesterone receptor component [K17278]
* 142026986: relaxin 3 [K22000]
* LYPD6 (142031489): Ly-6/uPAR domain-containing protein 6 [K25367]
* GPHA2 (142045676): glycoprotein hormone alpha-2 [K25483]
* GPHB5 (142032406): glycoprotein hormone beta-5 [K25484]
* NMS (142044661): neuromedin S [K25690]
* NPS (142030716): neuropeptide S [K25691]
* NPVF (142037513): pro-FMRFamide-related neuropeptide VF [K25692]
* SPX (142042146): spexin [K25694]

This pathway is Neuroactive ligand-receptor interaction - Buteo buteo (common buzzard).
KEGG pathway bbut04080
Class: Environmental Information Processing > Signaling molecules and interaction
